Organism: Neisseria zalophi. Proteins placed by automatic annotation (unreviewed entries).

Sub-pathway: glycolate from 2-phosphoglycolate
Step 1 of 1: phosphoglycolate phosphatase (EC 3.1.3.18). Genes: D0T92_07275 (A0A5J6PVN2)
  2-phosphoglycolate + H2O = glycolate + phosphate [RHEA:14369]

Pathway: glycolate biosynthesis (organic acid metabolism) in Neisseria zalophi.
